EMBL GEMs Alicycliphilus denitrificans K601: Threonine and Lysine Metabolism
Organism: Alicycliphilus denitrificans K601
13 reactions and 18 genes.
The model file names no subsystems; reactions are grouped by the subsystem or pathway that their identifiers have in BiGG, VMH, KEGG or MetaCyc, so a group may be only a fragment of its pathway.

1. Aspartate-semialdehyde dehydrogenase (ASAD), EC 1.2.1.11
   L-Aspartate 4-semialdehyde + NADP+ + Phosphate <-> 4-Phospho-L-aspartate + H+ + NADPH  (cytosol)
   Genes: WP_013519947.1

2. Aspartate kinase (ASPK), EC 2.7.2.4
   L-Aspartate + ATP <-> 4-Phospho-L-aspartate + ADP  (cytosol)
   Genes: WP_013518959.1

3. L-allo-threonine dehydrogenase (ATHRDHr), EC 1.1.1.381
   L-Allo-threonine + NADP+ <-> L-2-Amino-3-oxobutanoate + H+ + NADPH  (cytosol)
   Genes: WP_013521134.1

4. Dihydrodipicolinate synthase (DHDPS)
   L-Aspartate 4-semialdehyde + Pyruvate -> 2,3-Dihydrodipicolinate + H+ + 2 H2O  (cytosol)
   Genes: WP_013519267.1 or WP_013722901.1

5. Dihydrodipicolinate reductase (NADPH) (DHDPRy), EC 1.3.1.26
   2,3-Dihydrodipicolinate + H+ + NADPH -> NADP+ + 2,3,4,5-Tetrahydrodipicolinate  (cytosol)
   Genes: WP_013520865.1

6. Tetrahydrodipicolinate succinylase (THDPS), EC 2.3.1.117
   H2O + Succinyl-CoA + 2,3,4,5-Tetrahydrodipicolinate -> CoA + N-Succinyl-2-L-amino-6-oxoheptanedioate  (cytosol)
   Genes: WP_013519100.1 or WP_013519958.1

7. Succinyldiaminopimelate transaminase (SDPTA), EC 2.6.1.17
   2-Oxoglutarate + N-Succinyl-LL-2,6-diaminoheptanedioate <-> L-Glutamate + N-Succinyl-2-L-amino-6-oxoheptanedioate  (cytosol)
   Genes: WP_013520591.1 or WP_013722191.1

8. Homoserine kinase (HSK), EC 2.7.1.39
   ATP + L-Homoserine -> ADP + H+ + O-Phospho-L-homoserine  (cytosol)
   Genes: WP_013518171.1

9. Threonine synthase (THRS), EC 4.2.3.1
   H2O + O-Phospho-L-homoserine -> Phosphate + L-Threonine  (cytosol)
   Genes: WP_013721624.1

10. Succinyl-diaminopimelate desuccinylase (SDPDS), EC 3.5.1.18
   H2O + N-Succinyl-LL-2,6-diaminoheptanedioate -> LL-2,6-Diaminoheptanedioate + Succinate  (cytosol)
   Genes: WP_013519098.1 or WP_013519914.1

11. Diaminopimelate epimerase (DAPE), EC 5.1.1.7
   LL-2,6-Diaminoheptanedioate <-> Meso-2,6-Diaminoheptanedioate  (cytosol)
   Genes: WP_013723008.1

12. Diaminopimelate decarboxylase (DAPDC), EC 4.1.1.20
   Meso-2,6-Diaminoheptanedioate + H+ -> CO2 + L-Lysine  (cytosol)
   Genes: WP_013517729.1 or WP_013721428.1

13. Lysine decarboxylase (LYSDC), EC 4.1.1.18
   H+ + L-Lysine -> 1,5-Diaminopentane + CO2  (cytosol)
   Genes: WP_013722498.1